A KEGG organism pathway
Organism: Flavobacterium cupriresistens (Prokaryotes > Bacteria > Bacteroidota > Flavobacterium)
Derived from the reference map by orthology, which does not show that the pathway is active here.

## Reactions
* 3-[(3aS,4S,5R,7aS)-5-Hydroxy-7a-methyl-1-oxooctahydro-1H-inden-4-yl]-3-oxopropanoyl-CoA => Acetyl-CoA + (3aS,4S,5R,7aS)-5-Hydroxy-7a-methyl-1-oxooctahydro-1H-indene-4-carboxyl-CoA. 3-[(3aS,4S,5R,7aS)-5-Hydroxy-7a-methyl-1-oxooctahydro-1H-inden-4-yl]-3-oxopropanoyl-CoA + CoA <=> (3aS,4S,5R,7aS)-5-Hydroxy-7a-methyl-1-oxooctahydro-1H-indene-4-carboxyl-CoA + Acetyl-CoA (R13479, EC 2.3.1.16). Catalysed by acetyl-CoA acyltransferase: LNP23_20650.
* 9-Carboxy-6-methyl-3,7-dioxononanoyl-CoA => Acetyl-CoA + 7-Carboxy-4-methyl-5-oxoheptanoyl-CoA. 9-Carboxy-6-methyl-3,7-dioxononanoyl-CoA + CoA <=> 7-Carboxy-4-methyl-5-oxoheptanoyl-CoA + Acetyl-CoA (R13483, EC 2.3.1.16). Catalysed by acetyl-CoA acyltransferase: LNP23_20650.
* 3,24-Dioxocholest-4-en-26-oyl-CoA => Propanoyl-CoA + 3-Oxochol-4-en-24-oyl-CoA. 3,24-Dioxocholest-4-en-26-oyl-CoA + CoA <=> 3-Oxochol-4-en-24-oyl-CoA + Propanoyl-CoA (R13467, EC 2.3.1.16). Catalysed by acetyl-CoA acyltransferase: LNP23_20650.
* 3,22-Dioxochol-4-en-24-oyl-CoA => Acetyl-CoA + 3-Oxopregnene-20-carboxyl-CoA. 3,22-Dioxochol-4-en-24-oyl-CoA + CoA <=> 3-Oxopregnene-20-carboxyl-CoA + Acetyl-CoA (R13471, EC 2.3.1.16). Catalysed by acetyl-CoA acyltransferase: LNP23_20650.

Name of this pathway: Steroid degradation - Flavobacterium cupriresistens
KEGG pathway fcg00984
Class: Metabolism > Xenobiotics biodegradation and metabolism
